EMBL GEMs Pustulibacterium marinum CGMCC 1 12333: Xylan Metabolism
Organism: Pustulibacterium marinum CGMCC 1 12333
4 reactions and 2 genes.
The model file names no subsystems; reactions are grouped by the subsystem or pathway that their identifiers have in BiGG, VMH, KEGG or MetaCyc, so a group may be only a fragment of its pathway.

1. Alpha-glucuronidase, de-branching xylan (GLCURS1)
   H2O + Xylan (4 backbone units, 1 glcur side chain) <-> D-Glucuronate + Xylotetraose  (cytosol)

2. Exo-xylosidase (XYLOS1)
   3 H2O + Xylotetraose <-> 4 D-Xylose  (cytosol)
   Genes: WP_093023528.1 or WP_093025895.1

3. Exo-xylosidase (XYLOS2)
   2 H2O + Xylotriose <-> 3 D-Xylose  (cytosol)
   Genes: WP_093023528.1 or WP_093025895.1

4. Exo-xylosidase (XYLOS3)
   H2O + Xylobiose <-> 2 D-Xylose  (cytosol)
   Genes: WP_093023528.1 or WP_093025895.1

Genes: WP_093023528.1, WP_093025895.1